Organism: Lacticaseibacillus sharpeae JCM 1186 = DSM 20505. Proteins placed by automatic annotation (unreviewed entries).

Sub-pathway: L-homoserine from L-aspartate
Step 1 of 3: aspartate kinase (EC 2.7.2.4). Genes: FC18_GL001461 (A0A0R1ZLR8)
  L-aspartate + ATP = 4-phospho-L-aspartate + ADP [RHEA:23776]
Step 2 of 3: aspartate-semialdehyde dehydrogenase (EC 1.2.1.11). Genes: asd (FC18_GL001453, A0A0R1ZLL4)
  L-aspartate 4-semialdehyde + phosphate + NADP(+) = 4-phospho-L-aspartate + NADPH + H(+) [RHEA:24284]
Step 3 of 3: homoserine dehydrogenase (EC 1.1.1.3). Genes: FC18_GL001467 (A0A0R1ZU68)
  L-homoserine + NADP(+) = L-aspartate 4-semialdehyde + NADPH + H(+) [RHEA:15761]

Sub-pathway: L-methionine from L-homocysteine (MetE route)
Step 1 of 1: 5-methyltetrahydropteroyltriglutamate--homocysteine S-methyltransferase (EC 2.1.1.14). Genes: metE (FC18_GL001287, A0A0R1ZM45)
  5-methyltetrahydropteroyltri-L-glutamate + L-homocysteine = tetrahydropteroyltri-L-glutamate + L-methionine [RHEA:21196]

Sub-pathway: O-acetyl-L-homoserine from L-homoserine
Step 1 of 1: homoserine O-acetyltransferase (EC 2.3.1.31). Genes: metAA (FC18_GL001464, A0A0R1ZW77)
  L-homoserine + acetyl-CoA = O-acetyl-L-homoserine + CoA [RHEA:13701]

Pathway: L-methionine biosynthesis via de novo pathway (amino-acid biosynthesis) in Lacticaseibacillus sharpeae JCM 1186 = DSM 20505.
